# Redox homeostasis > enzymatic reactive oxygen scavenging

Organism: Spirodela polyrhiza
Source: MapMan bin assignment (PLAZA 5.0)

Redox homeostasis > enzymatic reactive oxygen scavenging > superoxide dismutase activities (9):
- Spipo11G0030600
- Spipo17G0006100
- Spipo17G0006200
- Spipo17G0006300
- Spipo22G0010500
- Spipo24G0015500
- Spipo3G0003000
- Spipo4G0057200
- Spipo6G0004300

Redox homeostasis > enzymatic reactive oxygen scavenging > catalase (2):
Spipo11G0046100, Spipo17G0032400

Redox homeostasis > enzymatic reactive oxygen scavenging > glutathione peroxidase (6):
- Spipo0G0143700
- Spipo16G0036800
- Spipo16G0036900
- Spipo5G0010700
- Spipo6G0008900
- Spipo9G0053200

Identifier: 10.2
Parent bin: Redox homeostasis
Child terms with annotated genes: Redox homeostasis > enzymatic reactive oxygen scavenging > superoxide dismutase activities (9); Redox homeostasis > enzymatic reactive oxygen scavenging > catalase (2); Redox homeostasis > enzymatic reactive oxygen scavenging > glutathione peroxidase (6)
